MapMan bin: Cell cycle organisation > mitosis and meiosis > metaphase to anaphase transition
Species: Anthoceros agrestis
Database: MapMan bin assignment (PLAZA 5.0)
Identifier: 13.3.3
Parent bin: Cell cycle organisation > mitosis and meiosis
Child terms with annotated genes: Cell cycle organisation > mitosis and meiosis > metaphase to anaphase transition > Anaphase-Promoting Complex/Cyclosome (APC/C)-dependent ubiquitination (14)

Cell cycle organisation > mitosis and meiosis > metaphase to anaphase transition > Anaphase-Promoting Complex/Cyclosome (APC/C)-dependent ubiquitination (14):
- AagrBONN_evm.TU.Sc2ySwM_117.1493
- AagrBONN_evm.TU.Sc2ySwM_117.1500
- AagrBONN_evm.TU.Sc2ySwM_117.1583
- AagrBONN_evm.TU.Sc2ySwM_117.2748
- AagrBONN_evm.TU.Sc2ySwM_228.1181
- AagrBONN_evm.TU.Sc2ySwM_228.1968
- AagrBONN_evm.TU.Sc2ySwM_228.5505
- AagrBONN_evm.TU.Sc2ySwM_340.236
- AagrBONN_evm.TU.Sc2ySwM_344.3807
- AagrBONN_evm.TU.Sc2ySwM_344.5492
- AagrBONN_evm.TU.Sc2ySwM_362.2207
- AagrBONN_evm.TU.Sc2ySwM_368.1566
- AagrBONN_evm.TU.Sc2ySwM_368.2003
- AagrBONN_evm.TU.Sc2ySwM_368.32
